One subsystem of EMBL GEMs Alteribacillus iranensis DSM 23995, a genome-scale metabolic model of Alteribacillus iranensis DSM 23995: 19 reactions and 19 genes.
The model file names no subsystems; reactions are grouped by the subsystem or pathway that their identifiers have in BiGG, VMH, KEGG or MetaCyc, so a group may be only a fragment of its pathway.

1. Adenylosuccinate synthase, EC 6.3.4.4
   L-Aspartate + GTP + IMP -> N6-(1,2-Dicarboxyethyl)-AMP + GDP + 2 H+ + Phosphate  (cytosol)
   Genes: WP_091659609.1

2. Adenylsuccinate lyase, EC 4.3.2.2
   N6-(1,2-Dicarboxyethyl)-AMP <-> AMP + Fumarate  (cytosol)
   Genes: WP_091662207.1

3. Adenylosuccinate lyase, EC 4.3.2.2
   (S)-2-[5-Amino-1-(5-phospho-D-ribosyl)imidazole-4-carboxamido]succinate <-> 5-Amino-1-(5-Phospho-D-ribosyl)imidazole-4-carboxamide + Fumarate  (cytosol)
   Genes: WP_091662207.1

4. Phosphoribosylaminoimidazolecarboxamide formyltransferase, EC 2.1.2.3
   10-Formyltetrahydrofolate + 5-Amino-1-(5-Phospho-D-ribosyl)imidazole-4-carboxamide <-> 5-Formamido-1-(5-phospho-D-ribosyl)imidazole-4-carboxamide + 5,6,7,8-Tetrahydrofolate  (cytosol)
   Genes: WP_091662187.1

5. Phosphoribosylglycinamide formyltransferase, EC 2.1.2.2
   10-Formyltetrahydrofolate + N1-(5-Phospho-D-ribosyl)glycinamide <-> N2-Formyl-N1-(5-phospho-D-ribosyl)glycinamide + H+ + 5,6,7,8-Tetrahydrofolate  (cytosol)
   Genes: WP_091662189.1

6. Phosphoribosylaminoimidazole carboxylase, EC 6.3.4.18
   5-amino-1-(5-phospho-D-ribosyl)imidazole + ATP + Bicarbonate -> 5-phosphoribosyl-5-carboxyaminoimidazole + ADP + H+ + Phosphate  (cytosol)
   Genes: WP_091658543.1

7. Phosphoribosylaminoimidazole carboxylase (mutase rxn), EC 5.4.99.18
   5-amino-1-(5-phospho-D-ribosyl)imidazole-4-carboxylate <-> 5-phosphoribosyl-5-carboxyaminoimidazole  (cytosol)
   Genes: WP_091658543.1

8. Aspartate carbamoyltransferase, EC 2.1.3.2
   L-Aspartate + Carbamoyl phosphate -> N-Carbamoyl-L-aspartate + H+ + Phosphate  (cytosol)
   Genes: WP_091657914.1

9. Dihydroorotase, EC 3.5.2.3
   (S)-Dihydroorotate + H2O <-> N-Carbamoyl-L-aspartate + H+  (cytosol)

10. CTP synthase (glutamine), EC 6.3.4.2
   ATP + L-Glutamine + H2O + UTP -> ADP + CTP + L-Glutamate + 2 H+ + Phosphate  (cytosol)
   Genes: WP_091659446.1

11. Dihydoorotic acid dehydrogenase  irreversible, EC 1.3.99.11
   (S)-Dihydroorotate + O2 -> Hydrogen peroxide + Orotate  (cytosol)
   Genes: WP_091657409.1 and WP_091657412.1

12. Orotate phosphoribosyltransferase, EC 2.4.2.10
   Orotidine 5'-phosphate + Diphosphate <-> Orotate + 5-Phospho-alpha-D-ribose 1-diphosphate  (cytosol)
   Genes: WP_091657403.1

13. Glutamine phosphoribosyldiphosphate amidotransferase, EC 2.4.2.14
   L-Glutamine + H2O + 5-Phospho-alpha-D-ribose 1-diphosphate -> L-Glutamate + Diphosphate + 5-Phospho-beta-D-ribosylamine  (cytosol)
   Genes: WP_091662194.1

14. Phosphoribosylglycinamide synthase, EC 6.3.4.13
   ATP + Glycine + 5-Phospho-beta-D-ribosylamine <-> ADP + N1-(5-Phospho-D-ribosyl)glycinamide + H+ + Phosphate  (cytosol)
   Genes: WP_091662184.1

15. IMP dehydrogenase, EC 1.1.1.205
   H2O + IMP + NAD+ -> H+ + NADH + Xanthosine 5'-phosphate  (cytosol)
   Genes: WP_091659874.1 or WP_091661334.1

16. GMP synthase, EC 6.3.5.2
   ATP + L-Glutamine + H2O + Xanthosine 5'-phosphate -> AMP + L-Glutamate + GMP + 2 H+ + Diphosphate  (cytosol)
   Genes: WP_091662222.1

17. Guanylate kinase  GMPdATP, EC 2.7.4.8
   DATP + GMP <-> DADP + GDP  (cytosol)
   Genes: WP_091657390.1

18. Orotidine-5'-phosphate decarboxylase, EC 4.1.1.23
   H+ + Orotidine 5'-phosphate -> CO2 + UMP  (cytosol)
   Genes: WP_091657406.1

19. Phosphoribosylaminoimidazolesuccinocarboxamide synthase, EC 6.3.2.6
   5-amino-1-(5-phospho-D-ribosyl)imidazole-4-carboxylate + L-Aspartate + ATP -> (S)-2-[5-Amino-1-(5-phospho-D-ribosyl)imidazole-4-carboxamido]succinate + ADP + H+ + Phosphate  (cytosol)
   Genes: WP_091662204.1 or WP_091662360.1

Subsystem: Purine and Pyrimidine Biosynthesis